One subsystem of EMBL GEMs Clostridium ultunense DSM 10521, a genome-scale metabolic model of Clostridium ultunense DSM 10521: 68 reactions and 58 genes.
The model file names no subsystems; reactions are grouped by the subsystem or pathway that their identifiers have in BiGG, VMH, KEGG or MetaCyc, so a group may be only a fragment of its pathway.

reaction | equation | compartment | EC | gene rule | PMID
Arbutin 6-phosphate glucohydrolase | Arbutin 6-phosphate + H2O -> D-Glucose 6-phosphate + Hydroquinone | cytosol | 3.2.1.86 | CUL_RS0116035 [WP_025642727_1] | -
Phosphoglucomutase | D-Glucose 1-phosphate <-> D-Glucose 6-phosphate | cytosol | 5.4.2.5 | gpmI [WP_025640382_1] | -
Acetyl-CoA:acetoacetyl-CoA transferase | Acetoacetate + Acetyl-CoA -> Acetoacetyl-CoA + Acetate | cytosol | 2.8.3.8 | CUL_RS0105760 [WP_005584587_1] and atoD [WP_005584589_1] | -
N-acetylmuramate 6-phosphate hydrolase | N-acetylmuramate 6-phosphate + H2O -> N-Acetyl-D-glucosamine 6-phosphate + D-Lactate | cytosol | 4.2.1.126 | murQ [WP_005583306_1] | -
N-acetylglucosamine-6-phosphate deacetylase | N-Acetyl-D-glucosamine 6-phosphate + H2O -> Acetate + D-Glucosamine 6-phosphate | cytosol | 3.5.1.25 | nagA [WP_005585562_1] | -
Glucosamine-6-phosphate deaminase | D-Glucosamine 6-phosphate + H2O -> D-Fructose 6-phosphate + Ammonium | cytosol | 3.5.99.6 | nagB [WP_005582749_1] or CUL_RS0107540 [WP_005586121_1] | -
D-fructose 6-phosphate phosphatase | D-Fructose 6-phosphate + H2O -> D-Fructose + Phosphate | cytosol | - | CUL_RS0111765 [WP_005589010_1] | -
Xylose isomerase | D-Glucose <-> D-Fructose | cytosol | 5.3.1.5 | - | -
Mannose-6-phosphate isomerase | D-Mannose 6-phosphate <-> D-Fructose 6-phosphate | cytosol | 5.3.1.8 | CUL_RS0111595 [WP_025641849_1] | -
N-acetylmannosamine 6-phosphate epimerase | N-Acetyl-D-mannosamine 6-phosphate <-> N-Acetyl-D-glucosamine 6-phosphate | cytosol | 5.1.3.9 | - | -
Alcohol dehydrogenase (methanol) | Methanol + NAD+ <-> Formaldehyde + H+ + NADH | cytosol | 1.1.1.244 | CUL_RS0105035 [WP_025640709_1] | -
Alcohol dehydrogenase (glycerol) | D-Glyceraldehyde + H+ + NADH <-> Glycerol + NAD+ | cytosol | 1.1.1.72 | CUL_RS0105035 [WP_025640709_1] | -
Glycerol dehydrogenase | Glycerol + NAD+ -> Dihydroxyacetone + H+ + NADH | cytosol | 1.1.1.6 | CUL_RS0112075 [WP_005585088_1] | -
Glycerol kinase | ATP + Glycerol -> ADP + Glycerol 3-phosphate + H+ | cytosol | 2.7.1.30 | WP_035143400.1 | -
Glycerol-3-phosphate dehydrogenase (NADP) | Glycerol 3-phosphate + NADP+ <-> Dihydroxyacetone phosphate + H+ + NADPH | cytosol | 1.1.1.94 | CUL_RS0107515 [WP_005586118_1] | -
Alkaline phosphatase | Dihydroxyacetone phosphate + H2O -> Dihydroxyacetone + Phosphate | cytosol | 3.1.3.2 | CUL_RS0114445 [WP_005587338_1] | -
Rhamnulose-1-phosphate aldolase | L-Rhamnulose 1-phosphate <-> Dihydroxyacetone phosphate + L-Lactaldehyde | cytosol | 4.1.2.19 | - | -
Tagatose-bisphosphate aldolase | D-Tagatose 1,6-biphosphate <-> Dihydroxyacetone phosphate + Glyceraldehyde 3-phosphate | cytosol | 4.1.2.40 | - | -
Lactaldehyde dehydrogenase | H2O + L-Lactaldehyde + NAD+ -> 2 H+ + L-Lactate + NADH | cytosol | 1.2.1.22 | CUL_RS0101760 [WP_025640326_1] | -
Lacaldehyde reductase (S-propane-1,2-diol forming) | H+ + L-Lactaldehyde + NADH <-> (S)-Propane-1,2-diol + NAD+ | cytosol | 1.1.1.77 | CUL_RS0105035 [WP_025640709_1] | -
Glycerol-3-phosphatase | Glycerol 3-phosphate + H2O -> Glycerol + Phosphate | cytosol | 3.1.3.21 | CUL_RS0111765 [WP_005589010_1] | -
Alcohol dehydrogenase (butanol) | NAD+ + Butanol <-> Butanal + H+ + NADH | cytosol | 1.1.1, 1.1.1.- | CUL_RS0101760 [WP_025640326_1] or CUL_RS0103895 [WP_025640551_1] or CUL_RS0105035 [WP_025640709_1] | -
Allantoate amidohydrolase | Allantoate + 2 H+ + 2 H2O -> CO2 + 2 Ammonium + (-)-Ureidoglycolate | cytosol | 3.5.3.9 | allC [WP_005587720_1] or CUL_RS0107195 [WP_025640938_1] | -
N-acetyl-D-mannosamine kinase | N-Acetyl-D-mannosamine + ATP -> N-Acetyl-D-mannosamine 6-phosphate + ADP + H+ | cytosol | 2.7.1.60 | hprK [WP_005588317_1] | -
L-fucose isomerase | D Arabinose <-> D-Ribulose | cytosol | 5.3.1.3 | mutS [WP_025641151_1] | -
L-arabinose isomerase | L-Arabinose <-> L-Ribulose | cytosol | 5.3.1.4 | - | -
L-ribulokinase (L-ribulose) | ATP + L-Ribulose -> ADP + H+ + L-Ribulose 5-phosphate | cytosol | 2.7.1.16 | CUL_RS0104435 [WP_025640624_1] | -
L-ribulose-phosphate 4-epimerase | L-Ribulose 5-phosphate <-> D-Xylulose 5-phosphate | cytosol | 5.1.3.4 | CUL_RS0103220 [WP_005588430_1] | -
Arginine deiminase | L-Arginine + H2O -> L-Citrulline + Ammonium | cytosol | 3.5.3.6 | CUL_RS0116315 [WP_025642803_1] | -
6-phospho-beta-glucosidase | H2O + 6pgg c -> D-Glucose 6-phosphate + D-Glucose | cytosol | - | CUL_RS0116035 [WP_025642727_1] | -
Acetyl-CoA:butyrate-CoA transferase | Acetyl-CoA + Butyrate (n-C4:0) -> Acetate + Butanoyl-CoA | cytosol | 2.8.3.8 | CUL_RS0105760 [WP_005584587_1] and atoD [WP_005584589_1] | -
3,5-cyclic-nucleotide phosphodiesterase | H2O + Cyclic diguanosine monophosphate -> H+ + 5-Phosphoguanylyl(3->5)guanosine | cytosol | - | CUL_RS17555 [WP_005587318_1] or CUL_RS0115635 [WP_005588976_1] or CUL_RS0101350 [WP_025640290_1] or CUL_RS0103060 [WP_025640465_1] or CUL_RS17880 [WP_025640559_1] or CUL_RS0105965 [WP_025640805_1] or CUL_RS18120 [WP_051403567_1] | -
2,4-dihydroxyhept-2-ene-1,7-dioic acid aldolase | 2,4-Dihydroxyhept-2-enedioate -> Pyruvate + Succinic semialdehyde | cytosol | 4.1.2.52 | - | -
Deoxyribokinase | ATP + Deoxyribose -> 2-Deoxy-D-ribose 5-phosphate + ADP + H+ | cytosol | 2.7.1.15 | rbsK [WP_025640721_1] | -
Deoxyribose-phosphate aldolase | 2-Deoxy-D-ribose 5-phosphate -> Acetaldehyde + Glyceraldehyde 3-phosphate | cytosol | 4.1.2.4 | deoC [WP_025641343_1] | -
Beta-fructofuranosidase | H2O + Sucrose 6-phosphate -> D-Fructose + D-Glucose 6-phosphate | cytosol | 3.2.1.26 | cobU [WP_005588158_1] | -
Galactitol-1-phosphate dehydrogenase | Galactitol 1-phosphate + NAD+ <-> H+ + NADH + D-Tagatose 6-phosphate | cytosol | 1.1.1.251, 1.1.1. | CUL_RS0102620 [WP_025640412_1] | -
Phosphofructokinase | ATP + D-Tagatose 6-phosphate -> ADP + H+ + D-Tagatose 1,6-biphosphate | cytosol | 2.7.1.56 | pfkA [WP_025640264_1] or WP_025641008.1 | -
Glycolate oxidase | 2-Demethylmenaquinone 8 + Glycolate -> 2-Demethylmenaquinol 8 + Glyoxylate | cytosol | - | - | -
Hydroxypyruvate reductase (NADH) | H+ + Hydroxypyruvate + NADH -> (R)-Glycerate + NAD+ | cytosol | 1.1.1.81 | CUL_RS16935 [WP_025640943_1] | -
Acetyl-CoA:hexanoate-CoA transferase | Acetyl-CoA + Hexanoate (n-C6:0) -> Acetate + Hexanoyl-CoA (n-C6:0CoA) | cytosol | 2.8.3.8 | CUL_RS0105760 [WP_005584587_1] and atoD [WP_005584589_1] | -
Ketoinositol reductase | Myo-Inositol + NADP+ <-> H+ + NADPH + 2-Inosose | cytosol | - | iolG [WP_005587944_1] | -
Phenylacetate-CoA ligase | ATP + CoA + Phenylacetic acid -> AMP + Phenylacetyl-CoA + Diphosphate | cytosol | 6.2.1.30 | - | -
Phosphomannomutase | D-Mannose 1-phosphate <-> D-Mannose 6-phosphate | cytosol | 5.4.2.8 | CUL_RS0102570 [WP_025640404_1] or CUL_RS0102575 [WP_051403481_1] | -
Mannose 6-phosphate phosphatase | H2O + D-Mannose 6-phosphate -> D-Mannose + Phosphate | cytosol | - | CUL_RS0111765 [WP_005589010_1] | -
Hexokinase (D-mannose:ATP) | ATP + D-Mannose -> ADP + H+ + D-Mannose 6-phosphate | cytosol | 2.7.1.7 | - | -
Pyruvate synthase | 2-Oxobutanoate + CoA + Ferredoxin (oxidized form 4:2) <-> CO2 + H+ + Propanoyl-CoA + Ferredoxin (reduced form 4:2) | cytosol | - | CUL_RS0100475 [WP_005583268_1] and CUL_RS0100465 [WP_025640203_1] and CUL_RS0100470 [WP_025640204_1] and CUL_RS0111100 [WP_025641751_1] | -
4-methyl-2-oxopentaoate dehydrogenase (ferredoxin) | 4-Methyl-2-oxopentanoate + CoA + Ferredoxin (oxidized form 4:2) <-> CO2 + H+ + Isovaleryl-CoA + Ferredoxin (reduced form 4:2) | cytosol | - | CUL_RS0100475 [WP_005583268_1] and CUL_RS0100465 [WP_025640203_1] and CUL_RS0100470 [WP_025640204_1] and CUL_RS0111100 [WP_025641751_1] | -
3-methyl-2-oxobutanoate dehydrogenase (ferredoxin) | 3-Methyl-2-oxobutanoate + CoA + Ferredoxin (oxidized form 4:2) <-> CO2 + H+ + Isobutyryl-CoA + Ferredoxin (reduced form 4:2) | cytosol | - | CUL_RS0100475 [WP_005583268_1] and CUL_RS0100465 [WP_025640203_1] and CUL_RS0100470 [WP_025640204_1] and CUL_RS0111100 [WP_025641751_1] | -
3-methyl-2-oxopentanoate dehydrogenase (ferredoxin) | (S)-3-Methyl-2-oxopentanoate + CoA + Ferredoxin (oxidized form 4:2) <-> CO2 + H+ + 2-Methylbutanoyl-CoA + Ferredoxin (reduced form 4:2) | cytosol | - | CUL_RS0100475 [WP_005583268_1] and CUL_RS0100465 [WP_025640203_1] and CUL_RS0100470 [WP_025640204_1] and CUL_RS0111100 [WP_025641751_1] | -
Propanoyl-CoA: succinate CoA-transferase | Propanoyl-CoA + Succinate -> Propionate (n-C3:0) + Succinyl-CoA | cytosol | 2.8.3.1 | CUL_RS0105715 [WP_025640781_1] or CUL_RS0116245 [WP_025642791_1] | -
Acetate-CoA ligase (ADP-forming) | ATP + CoA + Propionate (n-C3:0) -> ADP + Phosphate + Propanoyl-CoA | cytosol | 6.2.1.13 | - | -
Phosphate acetyltransferase | Phosphate + Propanoyl-CoA -> CoA + Propanoyl phosphate | cytosol | 2.3.1.8 | - | -
Propionate kinase | ADP + Propanoyl phosphate <-> ATP + Propionate (n-C3:0) | cytosol | 2.7.2.15 | CUL_RS0107835 [WP_005583357_1] | -
Methylmalonyl-CoA mutase | Succinyl-CoA -> (R)-Methylmalonyl-CoA | cytosol | 5.4.99.2 | CUL_RS0114745 [WP_025642452_1] and CUL_RS17615 [WP_035143332_1] | -
Methylmalonyl-CoA epimerase | (R)-Methylmalonyl-CoA <-> (S)-Methylmalonyl-CoA | cytosol | 5.1.99.1 | mce [WP_025642449_1] | -
Methylmalonyl-CoA decarboxylase | H+ + (S)-Methylmalonyl-CoA -> CO2 + Propanoyl-CoA | cytosol | 4.1.1.9 | - | -
Phosphopentomutase | Alpha-D-Ribose 1-phosphate <-> Alpha-D-Ribose 5-phosphate | cytosol | 5.4.2, 5.4.2.2, 5.4.2.7 | CUL_RS0104840 [WP_025640686_1] | -
Ribose 5-phosphate phosphatase | H2O + Alpha-D-Ribose 5-phosphate -> Phosphate + D-Ribose | cytosol | - | CUL_RS0111765 [WP_005589010_1] | -
Ribokinase | ATP + D-Ribose -> ADP + H+ + Alpha-D-Ribose 5-phosphate | cytosol | 2.7.1.15 | rbsK [WP_025640721_1] | -
L-rhamnose isomerase | L-Rhamnose <-> L-Rhamnulose | cytosol | 5.3.1.14 | rhaA [WP_005588389_1] | -
Rhamnulokinase | ATP + L-Rhamnulose -> ADP + H+ + L-Rhamnulose 1-phosphate | cytosol | 2.7.1.5 | - | -
Sucrose hydrolyzing enzyme | H2O + Sucrose -> D-Fructose + D-Glucose | cytosol | 3.2.1.48 | cobU [WP_005588158_1] | -
Trehalose-6-phosphate hydrolase | H2O + Alpha,alpha'-Trehalose 6-phosphate -> D-Glucose 6-phosphate + D-Glucose | cytosol | 3.2.1.93 | treC [WP_025640499_1] | -
Alpha,alpha-trehalase (periplasm) | H2O + Trehalose -> 2 D-Glucose | periplasm | 3.2.1.28 | - | -
UDPglucose 4-epimerase | UDPglucose <-> UDPgalactose | cytosol | 5.1.3.2 | CUL_RS0109130 [WP_005587919_1] or pseB [WP_025640810_1] | -
Xylose isomerase | D-Xylose <-> D-Xylulose | cytosol | 5.3.1.5 | - | -
Xylulokinase | ATP + D-Xylulose -> ADP + H+ + D-Xylulose 5-phosphate | cytosol | 2.7.1.17 | xylB [WP_025640699_1] or WP_081722732.1 | -

Genes: CUL_RS0116035, CUL_RS0105760, atoD, murQ, nagA, CUL_RS0105035, CUL_RS0101760, CUL_RS0103895, CUL_RS0114445, allC, CUL_RS0107195, hprK, mutS, CUL_RS0116315, CUL_RS17555, CUL_RS0115635, CUL_RS0101350, CUL_RS0103060, CUL_RS17880, CUL_RS0105965, CUL_RS18120, rbsK, deoC, CUL_RS0111765, cobU, CUL_RS0107515, nagB, CUL_RS0107540, CUL_RS0102620, CUL_RS0112075, WP_035143400.1, CUL_RS16935, iolG, CUL_RS0111595, mce, CUL_RS0114745, CUL_RS17615, pfkA, WP_025641008.1, gpmI, CUL_RS0102570, CUL_RS0102575, CUL_RS0100475, CUL_RS0100465, CUL_RS0100470, CUL_RS0111100, CUL_RS0107835, CUL_RS0105715, CUL_RS0116245, CUL_RS0104840, CUL_RS0104435, CUL_RS0103220, rhaA, treC, CUL_RS0109130, pseB, xylB, WP_081722732.1

Subsystem: Alternate Carbon Metabolism